A KEGG organism pathway
Organism: Fibrobacter succinogenes (Prokaryotes > Bacteria > Fibrobacterota > Fibrobacter)
Derived from the reference map by orthology, which does not show that the pathway is active here.

[Reactions]
- UDP-glucose <=> UDP-glucuronate. UDP-glucose + H2O + 2 NAD+ <=> UDP-glucuronate + 2 NADH + 2 H+ (R00286, EC 1.1.1.22). Catalysed by UDPglucose 6-dehydrogenase: Fisuc_0961, Fisuc_0997.
- D-Xylulose <=> D-Xylulose 5-phosphate. ATP + D-Xylulose <=> ADP + D-Xylulose 5-phosphate (R01639, EC 2.7.1.17). Catalysed by xylulokinase: Fisuc_0298.
- Pectin => Pectate. Pectin + n H2O <=> n Methanol + Pectate (R02362, EC 3.1.1.11). Catalysed by pectinesterase: Fisuc_0679.
- Pectate => 4-(4-Deoxy-alpha-D-gluc-4-enuronosyl)-D-galacturonate. Pectate <=> 4-(4-Deoxy-alpha-D-gluc-4-enuronosyl)-D-galacturonate + Pectate (R02361, EC 4.2.2.2). Catalysed by pectate lyase: Fisuc_0174, Fisuc_2481, Fisuc_2565, Fisuc_2363.
- D-Ribulose 5-phosphate <=> D-Xylulose 5-phosphate (R01529, EC 5.1.3.1). Catalysed by ribulose-phosphate 3-epimerase: Fisuc_1535.

Name of this pathway: Pentose and glucuronate interconversions - Fibrobacter succinogenes
KEGG pathway fsu00040
Class: Metabolism > Carbohydrate metabolism
